One subsystem of Path2Models BMID000000141714, a genome-scale metabolic model of Anoxybacillus flavithermus (strain DSM 21510 / WK1): 71 reactions and 81 genes.
The model assigns no subsystems; reactions are grouped by the KEGG pathway of their KEGG reaction, so a group may be only a fragment of its pathway. Arrows are two-way because the pipeline did not curate directions.

1. ATP:UMP phosphotransferase, EC 2.7.4.14, 2.7.4.22, 2.7.4.25, 2.7.4.4
   UDP + ADP <=> ATP + UMP(2-)  (intracellular)
   Genes: pyrH or cmk or MetaCyc_GHEO_1152_MONOMER or MetaCyc_GHEO_1778_MONOMER

2. UMP:diphosphate phospho-alpha-D-ribosyltransferase, EC 2.4.2.9
   uracil + 5-phosphoribosyl diphosphate <=> diphosphate(3-) + UMP(2-)  (intracellular)
   Genes: pyrR or upp or MetaCyc_GHEO_1879_MONOMER or MetaCyc_GHEO_2801_MONOMER

3. Orotidine-5'-phosphate:diphosphate phospho-alpha-D-ribosyl-transferase, EC 2.4.2.10
   orotate + 5-phosphoribosyl diphosphate <=> diphosphate(3-) + orotidine 5'-phosphate(3-)  (intracellular)
   Genes: pyrE or MetaCyc_GHEO_1870_MONOMER

4. orotidine-5'-phosphate carboxy-lyase (UMP-forming), EC 4.1.1.23
   H(+) + orotidine 5'-phosphate(3-) <=> CO(2) + UMP(2-)  (intracellular)
   Genes: pyrF or MetaCyc_GHEO_1871_MONOMER

5. ATP:uridine 5'-phosphotransferase, EC 2.7.1.48
   H(+) + ADP + UMP(2-) <=> uridine + ATP  (intracellular)
   Genes: udk or MetaCyc_GHEO_827_MONOMER

6. UTP:uridine 5'-phosphotransferase, EC 2.7.1.48
   2 H(+) + UDP + UMP(2-) <=> UTP (3-) + uridine  (intracellular)
   Genes: udk

7. GTP:uridine 5'-phosphotransferase, EC 2.7.1.48
   H(+) + uridine + GTP <=> H(+) + GDP(2-) + UMP(2-)  (intracellular)
   Genes: udk or MetaCyc_GHEO_827_MONOMER

8. GTP:cytidine 5'-phosphotransferase, EC 2.7.1.-, 2.7.1.48
   H(+) + cytidine + GTP <=> H(+) + GDP(2-) + CMP  (intracellular)
   Genes: udk

9. ITP:uridine 5'-phosphotransferase, EC 2.7.1.48
   2 H(+) + UMP(2-) + IDP <=> uridine + ITP(3-)  (intracellular)
   Genes: udk

10. ITP:cytidine 5'-phosphotransferase, EC 2.7.1.48
   2 H(+) + CMP + IDP <=> cytidine + ITP(3-)  (intracellular)
   Genes: udk

11. ATP:cytidine 5'-phosphotransferase, EC 2.7.1.-, 2.7.1.48, 2.7.1.76
   H(+) + CMP + ADP <=> ATP + cytidine  (intracellular)
   Genes: udk

12. UTP:cytidine 5'-phosphotransferase, EC 2.7.1.48
   2 H(+) + UDP + CMP <=> UTP (3-) + cytidine  (intracellular)
   Genes: udk

13. dATP:cytidine 5'-phosphotransferase, EC 2.7.1.48
   H(+) + CMP + dADP <=> dATP + cytidine  (intracellular)
   Genes: udk

14. dGTP:cytidine 5'-phosphotransferase, EC 2.7.1.48
   2 H(+) + CMP + dGDP <=> cytidine + dGTP(3-)  (intracellular)
   Genes: udk

15. dTTP:cytidine 5'-phosphotransferase, EC 2.7.1.48
   2 H(+) + dTDP + CMP <=> cytidine + dTTP(3-)  (intracellular)
   Genes: udk

16. dCTP:cytidine 5'-phosphotransferase, EC 2.7.1.48
   2 H(+) + CMP + dCDP <=> cytidine + dCTP(3-)  (intracellular)
   Genes: udk

17. dUTP:cytidine 5'-phosphotransferase, EC 2.7.1.48
   2 H(+) + CMP + dUDP <=> cytidine + dUTP(3-)  (intracellular)
   Genes: udk

18. Cytidine aminohydrolase, EC 3.5.4.5
   H(+) + H2O + cytidine <=> NH4(+) + uridine  (intracellular)
   Genes: AFLV_RS14440 or MetaCyc_GHEO_2867_MONOMER

19. UTP:ammonia ligase (ADP-forming), EC 6.3.4.2
   2 H(+) + CTP(3-) + ADP + phosphate <=> UTP (3-) + NH4(+) + ATP  (intracellular)
   Genes: AFLV_RS14210

20. dCMP aminohydrolase, EC 3.5.4.12, 3.5.4.14
   H(+) + H2O + dCMP(2-) <=> NH4(+) + dUMP  (intracellular)
   Genes: AFLV_RS04505

21. ATP:dUMP phosphotransferase, EC 2.7.4.14, 2.7.4.22, 2.7.4.25, 2.7.4.4, 2.7.4.9, 2.7.4.-
   dUDP + ADP <=> dUMP + ATP  (intracellular)
   Genes: tmk

22. ATP:deoxyuridine 5'-phosphotransferase, EC 2.7.1.21, 2.7.1.76
   H(+) + dUMP + ADP <=> ATP + 2'-deoxyuridine  (intracellular)
   Genes: AFLV_RS14165 or MetaCyc_GHEO_2812_MONOMER

23. Deoxycytidine aminohydrolase, EC 3.5.4.14, 3.5.4.5
   H(+) + H2O + 2'-deoxycytidine <=> NH4(+) + 2'-deoxyuridine  (intracellular)
   Genes: AFLV_RS14440 or MetaCyc_GHEO_2867_MONOMER

24. deoxyuridine:orthophosphate 2-deoxy-D-ribosyltransferase, EC 2.4.2.1, 2.4.2.2, 2.4.2.23, 2.4.2.4
   2'-deoxyuridine + phosphate <=> uracil + 2-deoxy-alpha-D-ribose 1-phosphate(2-)  (intracellular)
   Genes: AFLV_RS05380 or deoD or MetaCyc_GHEO_1075_MONOMER

25. thymidine:phosphate deoxy-alpha-D-ribosyltransferase, EC 2.4.2.2, 2.4.2.4
   thymidine + phosphate <=> thymine + 2-deoxy-alpha-D-ribose 1-phosphate(2-)  (intracellular)
   Genes: MetaCyc_GHEO_1075_MONOMER

26. Uridine:phosphate alpha-D-ribosyltransferase, EC 2.4.2.2, 2.4.2.3
   uridine + phosphate <=> uracil + alpha-D-ribose 1-phosphate(2-)  (intracellular)
   Genes: MetaCyc_GHEO_1075_MONOMER

27. Cytidine:orthophosphate alpha-D-ribosyltransferase, EC 2.4.2.2
   cytidine + phosphate <=> alpha-D-ribose 1-phosphate(2-) + cytosine  (intracellular)
   Genes: AFLV_RS05385

28. Cytidine ribohydrolase, EC 3.2.2.1, 3.2.2.3, 3.2.2.8
   H2O + cytidine <=> beta-D-ribose + cytosine  (intracellular)
   Genes: AFLV_RS05385

29. Cytosine aminohydrolase, EC 3.5.4.1
   H(+) + H2O + cytosine <=> NH4(+) + uracil  (intracellular)
   Genes: MetaCyc_GHEO_22_MONOMER

30. dCTP aminohydrolase, EC 3.5.4.13, 3.5.4.14
   H(+) + H2O + dCTP(3-) <=> NH4(+) + dUTP(3-)  (intracellular)

31. dUTP:uridine 5'-phosphotransferase, EC 2.7.1.48
   2 H(+) + dUDP + UMP(2-) <=> uridine + dUTP(3-)  (intracellular)
   Genes: udk

32. ATP:dUDP phosphotransferase, EC 2.7.4.6
   H(+) + ATP + dUDP <=> dUTP(3-) + ADP  (intracellular)
   Genes: ndk or MetaCyc_GHEO_1171_MONOMER

33. dUTP nucleotidohydrolase, EC 3.6.1.19, 3.6.1.23
   H2O + dUTP(3-) <=> H(+) + diphosphate(3-) + dUMP  (intracellular)
   Genes: AFLV_RS03345 or MetaCyc_GHEO_601_MONOMER

34. 5,10-Methylenetetrahydrofolate:dUMP C-methyltransferase, EC 2.1.1.45
   (6R)-5,10-methylenetetrahydrofolate + dUMP <=> dTMP + dihydrofolate(2-)  (intracellular)
   Genes: thyA or MetaCyc_GHEO_1528_MONOMER

35. ATP:dTMP phosphotransferase, EC 2.7.4.12, 2.7.4.9
   dTDP + ADP <=> dTMP + ATP  (intracellular)
   Genes: tmk or MetaCyc_GHEO_37_MONOMER

36. ATP:thymidine 5'-phosphotransferase, EC 2.7.1.21
   H(+) + dTMP + ADP <=> ATP + thymidine  (intracellular)
   Genes: AFLV_RS14165 or MetaCyc_GHEO_2812_MONOMER

37. UTP:RNA uridylyltransferase, EC 2.7.7.48, 2.7.7.52, 2.7.7.6
   diphosphate(3-) + A 3'-phosphopolynucleotide <=> UTP (3-) + A 3'-phosphopolynucleotide  (intracellular)
   Genes: rpoB or rpoC or AFLV_RS00745 or rpoZ or rpoE

38. polyribonucleotide:phosphate uridylyltransferase, EC 2.7.7.8
   UDP + A 3'-phosphopolynucleotide <=> A 3'-phosphopolynucleotide + phosphate  (intracellular)
   Genes: pnp

39. CTP:RNA cytidylyltransferase (DNA-directed), EC 2.7.7.48, 2.7.7.6
   A 3'-phosphopolynucleotide + CTP(3-) <=> diphosphate(3-) + A 3'-phosphopolynucleotide  (intracellular)
   Genes: rpoB or rpoC or AFLV_RS00745 or rpoZ or rpoE

40. polyribonucleotide:phosphate cytidylyltransferase, EC 2.7.7.8
   CDP + A 3'-phosphopolynucleotide <=> A 3'-phosphopolynucleotide + phosphate  (intracellular)
   Genes: pnp

41. Deoxycytidine triphosphate:DNA deoxynucleotidyltransferase (DNA-directed), EC 2.7.7.7
   diphosphate(3-) + DNA <=> dCTP(3-) + DNA  (intracellular)
   Genes: dnaN or dnaX or holB or dnaE or polA or holA or AFLV_RS08905 or AFLV_RS11705

42. dCTP:uridine 5'-phosphotransferase, EC 2.7.1.48
   2 H(+) + dCDP + UMP(2-) <=> uridine + dCTP(3-)  (intracellular)
   Genes: udk

43. ATP:dCDP phosphotransferase, EC 2.7.4.6
   H(+) + ATP + dCDP <=> dCTP(3-) + ADP  (intracellular)
   Genes: ndk or MetaCyc_GHEO_1171_MONOMER

44. dATP:uridine 5'-phosphotransferase, EC 2.7.1.48
   H(+) + dADP + UMP(2-) <=> dATP + uridine  (intracellular)
   Genes: udk

45. dGTP:uridine 5'-phosphotransferase, EC 2.7.1.48
   2 H(+) + dGDP + UMP(2-) <=> uridine + dGTP(3-)  (intracellular)
   Genes: udk

46. dTTP:uridine 5'-phosphotransferase, EC 2.7.1.48
   2 H(+) + dTDP + UMP(2-) <=> uridine + dTTP(3-)  (intracellular)
   Genes: udk

47. deoxythymidine triphosphate:DNA deoxynucleotidyltransferase (DNA-directed), EC 2.7.7.7
   diphosphate(3-) + DNA <=> dTTP(3-) + DNA  (intracellular)
   Genes: dnaN or dnaX or holB or dnaE or polA or holA or AFLV_RS08905 or AFLV_RS11705

48. ATP:dTDP phosphotransferase, EC 2.7.4.6
   H(+) + dTDP + ATP <=> dTTP(3-) + ADP  (intracellular)
   Genes: ndk or MetaCyc_GHEO_1171_MONOMER

49. Uridine triphosphate pyrophosphohydrolase, EC 3.1.3.31, 3.1.4.1, 3.6.1.19, 3.6.1.23, 3.6.1.8, 3.6.1.9
   H(+) + diphosphate(3-) + UMP(2-) <=> UTP (3-) + H2O  (intracellular)
   Genes: AFLV_RS03345

50. ATP:UDP phosphotransferase, EC 2.7.4.6
   H(+) + UDP + ATP <=> UTP (3-) + ADP  (intracellular)
   Genes: ndk or MetaCyc_GHEO_1171_MONOMER

51. UTP:L-glutamine amido-ligase (ADP-forming), EC 6.3.4.2
   2 H(+) + CTP(3-) + ADP + L-glutamate + phosphate <=> UTP (3-) + H2O + ATP + L-glutamine zwitterion  (intracellular)
   Genes: AFLV_RS14210 or MetaCyc_GHEO_2821_MONOMER

52. hydrogen-carbonate:L-glutamine amido-ligase (ADP-forming, carbamate-phosphorylating), EC 6.3.5.5
   H2O + 2 ATP + L-glutamine zwitterion + bicarbonate <=> 2 H(+) + carbamoyl phosphate(2-) + 2 ADP + L-glutamate + phosphate  (intracellular)
   Genes: carB or AFLV_RS09430 or AFLV_RS11120 or AFLV_RS11125 or MetaCyc_GHEO_1874_MONOMER or MetaCyc_GHEO_1875_MONOMER or MetaCyc_GHEO_2217_MONOMER or MetaCyc_GHEO_2218_MONOMER

53. carbamoyl-phosphate:L-aspartate carbamoyltransferase, EC 2.1.3.2
   H(+) + N-carbamoyl-L-aspartate(2-) + phosphate <=> carbamoyl phosphate(2-) + L-aspartate(1-)  (intracellular)
   Genes: AFLV_RS09440 or MetaCyc_GHEO_1877_MONOMER

54. UTP phosphohydrolase, EC 3.1.3.31, 3.1.3.8, 3.6.1.15, 3.6.1.28, 3.6.1.3, 3.6.1.39, 3.6.1.5, 3.6.1.6, 3.6.1.9, 3.6.3.44, 3.6.4.1, 3.6.4.12, 3.6.4.13, 3.6.4.2, 3.6.4.8, 3.6.4.9
   H(+) + H(+) + UDP + phosphate <=> UTP (3-) + H2O  (intracellular)
   Genes: MetaCyc_GHEO_662_MONOMER

55. uracil hydro-lyase (adding D-ribose 5-phosphate;pseudouridine-5'-phosphate-forming), EC 3.2.-.-, 4.2.1.70
   H2O + pseudouridine 5'-phosphate(2-) <=> uracil + D-ribose 5-phosphate  (intracellular)
   Genes: MetaCyc_GHEO_154_MONOMER or MetaCyc_GHEO_1880_MONOMER or MetaCyc_GHEO_2183_MONOMER or MetaCyc_GHEO_2407_MONOMER

56. UDP phosphohydrolase, EC 3.1.3.31, 3.6.1.15, 3.6.1.22, 3.6.1.42, 3.6.1.5, 3.6.1.6, 3.6.1.9, 3.6.4.9
   UDP + H2O <=> H(+) + UMP(2-) + phosphate  (intracellular)

57. (S)-dihydroorotate:fumarate oxidoreductase, EC 1.3.98.1
   orotate + succinate(2-) <=> (S)-dihydroorotate + fumarate(2-)  (intracellular)
   Genes: AFLV_RS09415

58. (S)-dihydroorotate amidohydrolase, EC 3.5.2.3
   H2O + (S)-dihydroorotate <=> H(+) + N-carbamoyl-L-aspartate(2-)  (intracellular)
   Genes: AFLV_RS09435 or MetaCyc_GHEO_1876_MONOMER

59. (S)-dihydroorotate:quinone oxidoreductase, EC 1.3.5.2
   orotate + a quinol <=> a quinone + (S)-dihydroorotate  (intracellular)
   Genes: AFLV_RS09415

60. (S)-dihydroorotate:NAD+ oxidoreductase, EC 1.3.1.14, 1.3.3.2, 1.3.99.11
   H(+) + NADH(2-) + orotate <=> (S)-dihydroorotate + NAD(+)  (intracellular)
   Genes: AFLV_RS09415 or MetaCyc_GHEO_1872_MONOMER or MetaCyc_GHEO_1873_MONOMER

61. ATP:pseudouridine 5'-phosphotransferase, EC 2.7.1.83
   H(+) + pseudouridine 5'-phosphate(2-) + ADP <=> ATP + pseudouridine  (intracellular)

62. 2'-Deoxyuridine 5'-diphosphate:oxidized-thioredoxin 2'-oxidoreductase, EC 1.17.4.1
   thioredoxin + UDP <=> thioredoxin disulfide + H2O + dUDP  (intracellular)
   Genes: AFLV_RS02365 or AFLV_RS02380

63. NADPH:oxidized-thioredoxin oxidoreductase, EC 1.6.4.5, 1.8.1.9
   H(+) + thioredoxin disulfide + NADPH <=> thioredoxin + NADP(+)  (intracellular)
   Genes: AFLV_RS01050 or AFLV_RS05730 or AFLV_RS12515 or trxB or MetaCyc_GHEO_205_MONOMER or MetaCyc_GHEO_1144_MONOMER or MetaCyc_GHEO_2493_MONOMER or MetaCyc_GHEO_2618_MONOMER

64. 2'-Deoxycytidine diphosphate:oxidized-thioredoxin 2'-oxidoreductase, EC 1.17.4.1
   thioredoxin + CDP <=> thioredoxin disulfide + H2O + dCDP  (intracellular)
   Genes: AFLV_RS02365 or AFLV_RS02380 or MetaCyc_GHEO_465_MONOMER or MetaCyc_GHEO_468_MONOMER

65. ATP:dCMP phosphotransferase, EC 2.7.4.14, 2.7.4.25, 2.7.4.-
   dCDP + ADP <=> dCMP(2-) + ATP  (intracellular)
   Genes: cmk or MetaCyc_GHEO_1152_MONOMER

66. ATP:deoxycitidine 5'-phosphotransferase, EC 2.7.1.145, 2.7.1.21, 2.7.1.74, 2.7.1.76
   H(+) + dCMP(2-) + ADP <=> ATP + 2'-deoxycytidine  (intracellular)
   Genes: AFLV_RS00110

67. dCDP nucleotidohydrolase, EC 3.6.1.12, 3.6.1.15, 3.6.1.19, 3.6.1.6, 3.6.1.9
   H2O + dCDP <=> H(+) + dCMP(2-) + phosphate  (intracellular)
   Genes: cmk

68. ATP:CDP phosphotransferase, EC 2.7.4.3, 2.7.4.6
   H(+) + CDP + ATP <=> CTP(3-) + ADP  (intracellular)
   Genes: ndk or MetaCyc_GHEO_1171_MONOMER

69. CTP phosphohydrolase, EC 3.1.3.2, 3.1.3.8, 3.1.4.16, 3.1.4.37, 3.6.1.15, 3.6.1.28, 3.6.1.3, 3.6.1.5, 3.6.1.6, 3.6.1.9, 3.6.3.44, 3.6.4.1, 3.6.4.12, 3.6.4.13, 3.6.4.2, 3.6.4.8, 3.6.4.9
   H2O + CTP(3-) <=> H(+) + CDP + phosphate  (intracellular)

70. ATP:CMP phosphotransferase, EC 2.7.4.14, 2.7.4.25, 2.7.4.3
   CDP + ADP <=> ATP + CMP  (intracellular)
   Genes: cmk or MetaCyc_GHEO_1152_MONOMER

71. CDP phosphohydrolase, EC 3.1.3.2, 3.1.3.31, 3.1.4.16, 3.1.4.37, 3.6.1.15, 3.6.1.5, 3.6.1.6, 3.6.1.9, 3.6.4.9
   H2O + CDP <=> H(+) + CMP + phosphate  (intracellular)

Genes: AFLV_RS02365, AFLV_RS02380, pyrH, cmk, MetaCyc_GHEO_1152_MONOMER, MetaCyc_GHEO_1778_MONOMER, carB, AFLV_RS09430, AFLV_RS11120, AFLV_RS11125, MetaCyc_GHEO_1874_MONOMER, MetaCyc_GHEO_1875_MONOMER, MetaCyc_GHEO_2217_MONOMER, MetaCyc_GHEO_2218_MONOMER, AFLV_RS09440, MetaCyc_GHEO_1877_MONOMER, AFLV_RS09435, MetaCyc_GHEO_1876_MONOMER, AFLV_RS09415, pyrE, MetaCyc_GHEO_1870_MONOMER, pnp, rpoB, rpoC, AFLV_RS00745, rpoZ, rpoE, ndk, MetaCyc_GHEO_1171_MONOMER, AFLV_RS14210, MetaCyc_GHEO_2821_MONOMER, pyrR, upp, MetaCyc_GHEO_1879_MONOMER, MetaCyc_GHEO_2801_MONOMER, udk, MetaCyc_GHEO_827_MONOMER, AFLV_RS14440, MetaCyc_GHEO_2867_MONOMER, AFLV_RS05385, AFLV_RS01050, AFLV_RS05730, AFLV_RS12515, trxB, MetaCyc_GHEO_205_MONOMER, MetaCyc_GHEO_1144_MONOMER, MetaCyc_GHEO_2493_MONOMER, MetaCyc_GHEO_2618_MONOMER, MetaCyc_GHEO_465_MONOMER, MetaCyc_GHEO_468_MONOMER, dnaN, dnaX, holB, dnaE, polA, holA, AFLV_RS08905, AFLV_RS11705, AFLV_RS00110, AFLV_RS04505, tmk, AFLV_RS14165, MetaCyc_GHEO_2812_MONOMER, AFLV_RS05380, deoD, MetaCyc_GHEO_1075_MONOMER, thyA, MetaCyc_GHEO_1528_MONOMER, MetaCyc_GHEO_37_MONOMER, pyrF, MetaCyc_GHEO_1871_MONOMER, AFLV_RS03345, MetaCyc_GHEO_601_MONOMER, MetaCyc_GHEO_1872_MONOMER, MetaCyc_GHEO_1873_MONOMER, MetaCyc_GHEO_154_MONOMER, MetaCyc_GHEO_1880_MONOMER, MetaCyc_GHEO_2183_MONOMER, MetaCyc_GHEO_2407_MONOMER, MetaCyc_GHEO_662_MONOMER, MetaCyc_GHEO_22_MONOMER

Subsystem: Pyrimidine metabolism